Organism: Vibrio marinisediminis. Proteins placed by automatic annotation (unreviewed entries).

Sub-pathway: isopentenyl diphosphate from 1-deoxy-D-xylulose 5-phosphate
Step 1 of 6: 1-deoxy-D-xylulose-5-phosphate reductoisomerase (EC 1.1.1.267). Genes: ispC (H2O73_13420, A0A7W2IUS3)
  2-C-methyl-D-erythritol 4-phosphate + NADP(+) = 1-deoxy-D-xylulose 5-phosphate + NADPH + H(+) [RHEA:13717]
Step 2 of 6: 2-C-methyl-D-erythritol 4-phosphate cytidylyltransferase (EC 2.7.7.60). Genes: ispD (H2O73_18080, A0A7W2IV55)
  2-C-methyl-D-erythritol 4-phosphate + CTP + H(+) = 4-CDP-2-C-methyl-D-erythritol + diphosphate [RHEA:13429]
Step 3 of 6: 4-(cytidine 5'-diphospho)-2-C-methyl-D-erythritol kinase (EC 2.7.1.148). Genes: ispE (H2O73_06755, A0A7W2FPS2)
  4-CDP-2-C-methyl-D-erythritol + ATP = 4-CDP-2-C-methyl-D-erythritol 2-phosphate + ADP + H(+) [RHEA:18437]
Step 4 of 6: 2-C-methyl-D-erythritol 2,4-cyclodiphosphate synthase (EC 4.6.1.12). Genes: ispF (H2O73_18075, A0A7W2FU46)
  4-CDP-2-C-methyl-D-erythritol 2-phosphate = 2-C-methyl-D-erythritol 2,4-cyclic diphosphate + CMP [RHEA:23864]
Step 5 of 6: (E)-4-hydroxy-3-methylbut-2-enyl-diphosphate synthase (flavodoxin) (EC 1.17.7.3). Genes: ispG (H2O73_17845, A0A7W2IVN8)
  (2E)-4-hydroxy-3-methylbut-2-enyl diphosphate + oxidized [flavodoxin] + H2O + 2 H(+) = 2-C-methyl-D-erythritol 2,4-cyclic diphosphate + reduced [flavodoxin] [RHEA:43604]
Step 6 of 6: 4-hydroxy-3-methylbut-2-enyl diphosphate reductase (EC 1.17.7.4). Genes: ispH (H2O73_19210, A0A7W2FUJ3)
  isopentenyl diphosphate + 2 oxidized [2Fe-2S]-[ferredoxin] + H2O = (2E)-4-hydroxy-3-methylbut-2-enyl diphosphate + 2 reduced [2Fe-2S]-[ferredoxin] + 2 H(+) [RHEA:24488]
  dimethylallyl diphosphate + 2 oxidized [2Fe-2S]-[ferredoxin] + H2O = (2E)-4-hydroxy-3-methylbut-2-enyl diphosphate + 2 reduced [2Fe-2S]-[ferredoxin] + 2 H(+) [RHEA:24825]

Pathway: isopentenyl diphosphate biosynthesis via DXP pathway (isoprenoid biosynthesis) in Vibrio marinisediminis.
